A KEGG organism pathway
Organism: Gymnodinialimonas sp. 57CJ19 (Prokaryotes > Bacteria > Alphaproteobacteria > Gymnodinialimonas)
Projected from a reference pathway through KEGG orthologs, so not all of it need apply to this organism.

Reaction sequence 1:
(1) Pyruvate + Thiamin diphosphate => 2-(alpha-Hydroxyethyl)thiamine diphosphate. Pyruvate + Thiamin diphosphate <=> 2-(alpha-Hydroxyethyl)thiamine diphosphate + CO2 (R00014, EC 1.2.4.1). Catalysed by pyruvate dehydrogenase E1 component subunit alpha: pdhA (AADW23_11335); pyruvate dehydrogenase E1 component subunit beta: AADW23_11330; pyruvate dehydrogenase E1 component: aceE (AADW23_13060).
(2) 2-(alpha-Hydroxyethyl)thiamine diphosphate + Enzyme N6-(lipoyl)lysine <=> [Dihydrolipoyllysine-residue acetyltransferase] S-acetyldihydrolipoyllysine + Thiamin diphosphate (R03270, EC 1.2.4.1). Catalysed by pyruvate dehydrogenase E1 component subunit alpha: pdhA; pyruvate dehydrogenase E1 component subunit beta: AADW23_11330; pyruvate dehydrogenase E1 component: aceE.
(3) [Dihydrolipoyllysine-residue acetyltransferase] S-acetyldihydrolipoyllysine <=> Acetyl-CoA + Enzyme N6-(dihydrolipoyl)lysine. Acetyl-CoA + Enzyme N6-(dihydrolipoyl)lysine <=> CoA + [Dihydrolipoyllysine-residue acetyltransferase] S-acetyldihydrolipoyllysine (R02569, EC 2.3.1.12). Catalysed by pyruvate dehydrogenase E2 component (dihydrolipoyllysine-residue acetyltransferase): AADW23_11320, aceF (AADW23_13065).
  Alternative to steps 1-3: Pyruvate => Acetyl-CoA. Pyruvate + CoA + NAD+ <=> Acetyl-CoA + CO2 + NADH + H+ (R00209, EC 1.2.1.104). Catalysed by pyruvate dehydrogenase E1 component subunit alpha: pdhA; pyruvate dehydrogenase E1 component subunit beta: AADW23_11330; pyruvate dehydrogenase E1 component: aceE; dihydrolipoyl dehydrogenase: lpdA (AADW23_01210), lpdA (AADW23_13070), lpdA (AADW23_14390); pyruvate dehydrogenase E2 component (dihydrolipoyllysine-residue acetyltransferase): AADW23_11320, aceF.
(4) Enzyme N6-(dihydrolipoyl)lysine <=> Enzyme N6-(lipoyl)lysine. Enzyme N6-(dihydrolipoyl)lysine + NAD+ <=> Enzyme N6-(lipoyl)lysine + NADH + H+ (R07618, EC 1.8.1.4). Catalysed by dihydrolipoyl dehydrogenase: lpdA.

Reaction sequence 2:
(1) (S)-Malate <=> Pyruvate + CO2. (S)-Malate + NADP+ <=> Pyruvate + CO2 + NADPH + H+ (R00216, EC 1.1.1.40). Catalysed by malate dehydrogenase (oxaloacetate-decarboxylating)(NADP+): AADW23_03675, AADW23_09920.
(2) Pyruvate <=> Phosphoenolpyruvate. ATP + Pyruvate + Orthophosphate <=> AMP + Phosphoenolpyruvate + Diphosphate (R00206, EC 2.7.9.1). Catalysed by pyruvate, orthophosphate dikinase: AADW23_15750.

Further reactions:
  Acetyl-CoA <=> Acetyl phosphate. Acetyl-CoA + Orthophosphate <=> CoA + Acetyl phosphate (R00230, EC 2.3.1.8). Catalysed by phosphate acetyltransferase: pta (AADW23_16300).
  Oxaloacetate <=> (S)-Malate. (S)-Malate + NAD+ <=> Oxaloacetate + NADH + H+ (R00342, EC 1.1.1.37). Catalysed by malate dehydrogenase: mdh (AADW23_01275).
  Phosphoenolpyruvate => Pyruvate. ATP + Pyruvate <=> ADP + Phosphoenolpyruvate (R00200, EC 2.7.1.40). Catalysed by pyruvate kinase: pyk (AADW23_04925).
  Acetate <=> Acetyl adenylate. ATP + Acetate <=> Diphosphate + Acetyl adenylate (R00316, EC 6.2.1.1). Catalysed by acetyl-CoA synthetase: acs (AADW23_07315), AADW23_17380.
  Acetyl adenylate <=> Acetyl-CoA. Acetyl adenylate + CoA <=> AMP + Acetyl-CoA (R00236, EC 6.2.1.1). Catalysed by acetyl-CoA synthetase: acs, AADW23_17380.
  Acetyl-CoA => Acetoacetyl-CoA. 2 Acetyl-CoA <=> CoA + Acetoacetyl-CoA (R00238, EC 2.3.1.9). Catalysed by acetyl-CoA C-acetyltransferase: AADW23_02650, AADW23_03870, AADW23_05150, AADW23_09205, AADW23_09985.
  Acetyl-CoA => (S)-Malate. (S)-Malate + CoA <=> Acetyl-CoA + H2O + Glyoxylate (R00472, EC 2.3.3.9). Catalysed by malate synthase: AADW23_11910.
  Pyruvate => Oxaloacetate. ATP + Pyruvate + HCO3- <=> ADP + Orthophosphate + Oxaloacetate (R00344, EC 6.4.1.1). Catalysed by pyruvate carboxylase: AADW23_16020.
  Acetyl-CoA => Malonyl-CoA. ATP + Acetyl-CoA + HCO3- <=> ADP + Orthophosphate + Malonyl-CoA (R00742, EC 6.4.1.2). Catalysed by acetyl-CoA carboxylase, biotin carboxylase subunit: accC (AADW23_15680); acetyl-CoA carboxylase carboxyl transferase subunit alpha: AADW23_05045; acetyl-CoA carboxylase carboxyl transferase subunit beta: accD (AADW23_03210); acetyl-CoA carboxylase biotin carboxyl carrier protein: accB (AADW23_15675).
  Acetyl-CoA <=> Acetate. Acetyl-CoA + Propanoate <=> Acetate + Propanoyl-CoA (R00928, EC 2.8.3.1). Catalysed by propionate CoA-transferase: AADW23_02155.
  Acetyl-CoA => alpha-Isopropylmalate. alpha-Isopropylmalate + CoA <=> Acetyl-CoA + 3-Methyl-2-oxobutanoic acid + H2O (R01213, EC 2.3.3.13). Catalysed by 2-isopropylmalate synthase: AADW23_07725, cimA (AADW23_15020).
  (R)-Lactate => Pyruvate. (R)-Lactate + 2 Ferricytochrome c <=> Pyruvate + 2 Ferrocytochrome c + 2 H+ (R00197, EC 1.1.2.4). Catalysed by D-lactate dehydrogenase (cytochrome): AADW23_15120.
  Oxaloacetate <=> Phosphoenolpyruvate. ATP + Oxaloacetate <=> ADP + Phosphoenolpyruvate + CO2 (R00341, EC 4.1.1.49). Catalysed by phosphoenolpyruvate carboxykinase (ATP): AADW23_05335.
  Phosphoenolpyruvate => Pyruvate. Nucleoside triphosphate + Pyruvate <=> NDP + Phosphoenolpyruvate (R02320, EC 2.7.1.40). Catalysed by pyruvate kinase: pyk.
  (S)-Malate <=> Fumarate. (S)-Malate <=> Fumarate + H2O (R01082, EC 4.2.1.2). Catalysed by fumarate hydratase, class II: fumC (AADW23_13750).
  Fumarate => Succinate. Quinone + Succinate <=> Hydroquinone + Fumarate (R02164, EC 1.3.5.1). Catalysed by succinate dehydrogenase flavoprotein subunit: AADW23_02235; succinate dehydrogenase iron-sulfur subunit: AADW23_02220; succinate dehydrogenase subunit C: AADW23_02225; succinate dehydrogenase subunit D: sdhC (AADW23_02230).
  Acetaldehyde <=> Acetate. Acetaldehyde + NAD+ + H2O <=> Acetate + NADH + H+ (R00710, EC 1.2.1.3). Catalysed by aldehyde dehydrogenase (NAD+): AADW23_02510, AADW23_06500, AADW23_06555.
  Acetaldehyde <=> Acetate. Acetaldehyde + NADP+ + H2O <=> Acetate + NADPH + H+ (R00711, EC 1.2.1.-). Catalysed by aldehyde dehydrogenase: adh (AADW23_17260).
  Ethanol <=> Acetaldehyde. Ethanol + NAD+ <=> Acetaldehyde + NADH + H+ (R00754, EC 1.1.1.1). Catalysed by S-(hydroxymethyl)glutathione dehydrogenase / alcohol dehydrogenase: AADW23_05955, AADW23_17190.
  (R)-S-Lactoylglutathione => (R)-Lactate. (R)-S-Lactoylglutathione + H2O <=> Glutathione + (R)-Lactate (R01736, EC 3.1.2.6). Catalysed by hydroxyacylglutathione hydrolase: gloB (AADW23_00075).
  (R)-Lactaldehyde <=> Methylglyoxal. (R)-Lactaldehyde + NAD+ <=> Methylglyoxal + NADH + H+ (R02527, EC 1.1.1.79). Catalysed by glyoxylate/hydroxypyruvate reductase: AADW23_07690.
  (R)-S-Lactoylglutathione <=> Methylglyoxal. (R)-S-Lactoylglutathione <=> Glutathione + Methylglyoxal (R02530, EC 4.4.1.5). Catalysed by lactoylglutathione lyase: AADW23_18705.

Other genes on the map:
  AADW23_00800: alpha-hydroxy acid oxidase [K29125; EC 1.1.5.15]

Name of this pathway: Pyruvate metabolism - Gymnodinialimonas sp. 57CJ19
KEGG pathway gyj00620
Class: Metabolism > Carbohydrate metabolism

Modules complete in this genome:
  Pyruvate oxidation, pyruvate => acetyl-CoA (M00307)
  CAM (Crassulacean acid metabolism), light (M00169)
